A KEGG organism pathway
Organism: Halomonas elongata (Prokaryotes > Bacteria > other Gammaproteobacteria > Halomonas)
Genes are placed on KEGG's reference pathway by orthology. The organism may not use every step.

[Reactions]
Daidzin => Daidzein. Daidzin + H2O <=> Daidzein + beta-D-Glucose (R13051, EC 3.2.1.21). Catalysed by beta-glucosidase: HELO_2780.
Genistin => Genistein. Genistin + H2O <=> Genistein + beta-D-Glucose (R13052, EC 3.2.1.21). Catalysed by beta-glucosidase: HELO_2780.
Isoquercitrin => Quercetin. Isoquercitrin + H2O <=> Quercetin + beta-D-Glucose (R13065, EC 3.2.1.21). Catalysed by beta-glucosidase: HELO_2780.
Naringenin 7-O-beta-D-glucoside => Naringenin. Naringenin 7-O-beta-D-glucoside + H2O <=> Naringenin + beta-D-Glucose (R13081, EC 3.2.1.21). Catalysed by beta-glucosidase: HELO_2780.

This pathway is Degradation of flavonoids - Halomonas elongata.
KEGG pathway hel00946
Class: Metabolism > Biosynthesis of other secondary metabolites
